Pyridoxal 5'-phosphate biosynthesis in Brevibacterium linens

Class: Cofactor biosynthesis. Proteins placed by automatic annotation (unreviewed entries).

Member: pyridoxal 5'-phosphate synthase (glutamine hydrolyzing) (EC 4.3.3.6). Genes: pdxS (AE0388_2332, A0A0B9AM14)
  aldehydo-D-ribose 5-phosphate + D-glyceraldehyde 3-phosphate + L-glutamine = pyridoxal 5'-phosphate + L-glutamate + phosphate + 3 H2O + H(+) [RHEA:31507]
Member: pyridoxal 5'-phosphate synthase (glutamine hydrolyzing) (EC 4.3.3.6); glutaminase (EC 3.5.1.2). Genes: pdxT (AE0388_2331, A0A0B9A8J0)
  aldehydo-D-ribose 5-phosphate + D-glyceraldehyde 3-phosphate + L-glutamine = pyridoxal 5'-phosphate + L-glutamate + phosphate + 3 H2O + H(+) [RHEA:31507]
  L-glutamine + H2O = L-glutamate + NH4(+) [RHEA:15889]
